Pathway: Two-component system - Marnyiella aurantia
KEGG pathway cbau02020
Organism: Marnyiella aurantia (Prokaryotes > Bacteria > Bacteroidota > Marnyiella)
The steps and any description are KEGG's general ones. This genome's genes are matched to them by orthology.
Only part of this genome's gene assignments is listed here.
Class: Environmental Information Processing > Signal transduction

Two-component signal transduction systems enable bacteria to sense, respond, and adapt to changes in their environment or in their intracellular state. Each two-component system consists of a sensor protein-histidine kinase (HK) and a response regulator (RR). In the prototypical two-component pathway, the sensor HK phosphorylates its own conserved His residue in response to a signal(s) in the environment. Subsequently, the phosphoryl group of HK is transferred onto a specific Asp residue on the RR. The activated RR can then effect changes in cellular physiology, often by regulating gene expression. Two-component pathways thus often enable cells to sense and respond to stimuli by inducing changes in transcription.

Genes
- H1R16_11870: acetyl-CoA C-acetyltransferase [K00626; EC 2.3.1.9]
- wecB (H1R16_03995): UDP-N-acetylglucosamine 2-epimerase (non-hydrolysing) [K01791; EC 5.1.3.14]
- H1R16_08020: glutamine synthetase III [K01915; EC 6.3.1.2]
- dnaA (H1R16_00005): chromosomal replication initiator protein [K02313]
- rpoN (H1R16_04365): RNA polymerase sigma-54 factor [K03092]
- H1R16_02320: chemotaxis protein CheB [K03412; EC 3.1.1.61, 3.5.1.44]
- uraH (H1R16_02360): 5-hydroxyisourate hydrolase [K07127; EC 3.5.2.17]
- H1R16_10675: cytochrome C [K08738]
- H1R16_00215: GAF domain-containing protein [K11354; EC 2.7.13.3]
- ccoN (H1R16_08545): cytochrome c oxidase cbb3-type subunit I/II [K15862; EC 7.1.1.9]
